Organism: Musicola paradisiaca Ech703, genome GCF_000023545.1 (Gammaproteobacteria); 15 of 15 orthologous groups of one pathway present.

- AccA, Acetyl-CoA carboxylase alpha subunit (COG0825; EC 6.4.1.2): DD703_RS14765 (WP_015854640.1, 319 aa)
  hydrogencarbonate + acetyl-CoA + ATP = malonyl-CoA + ADP + phosphate + H(+)
- AccB, Biotin carboxyl carrier protein (COG0511): DD703_RS03400 (WP_012764305.1, 616 aa), DD703_RS11880 (WP_015854073.1, 82 aa), DD703_RS18350 (WP_015855337.1, 150 aa)
- AccC, Biotin carboxylase (COG0439; EC 6.3.4.14): DD703_RS10780 (WP_015853858.1, 414 aa), DD703_RS15400 (WP_015854761.1, 440 aa), DD703_RS15600 (WP_015854800.1, 388 aa), DD703_RS18355 (WP_015855338.1, 447 aa)
  N(6)-biotinyl-L-lysyl-[protein] + hydrogencarbonate + ATP = N(6)-carboxybiotinyl-L-lysyl-[protein] + ADP + phosphate + H(+)
- AccD, Acetyl-CoA carboxylase beta subunit (COG0777; EC 6.4.1.2): DD703_RS06255 (WP_012764865.1, 277 aa), DD703_RS12805 (WP_015854257.1, 301 aa)
  hydrogencarbonate + acetyl-CoA + ATP = malonyl-CoA + ADP + phosphate + H(+)
- FabD, Malonyl CoA-acyl carrier protein transacylase (COG0331; EC 2.3.1.39): DD703_RS06235 (WP_012764861.1, 299 aa), DD703_RS07170 (WP_153247084.1, 639 aa), DD703_RS07175 (WP_012765053.1, 377 aa), DD703_RS07930 (WP_012765202.1, 309 aa)
  holo-[ACP] + malonyl-CoA = malonyl-[ACP] + CoA
- FabH, 3-oxoacyl-[acyl-carrier-protein] synthase III (COG0332; EC 2.3.1.41;EC 2.3.1.180): DD703_RS00440 (WP_012763731.1, 325 aa), DD703_RS00500 (WP_012763743.1, 307 aa), DD703_RS00515 (WP_012763746.1, 325 aa), DD703_RS07925 (WP_012765201.1, 316 aa), DD703_RS11570 (WP_015854012.1, 341 aa), DD703_RS15420 (WP_015854765.1, 308 aa)
  a fatty acyl-[ACP] + malonyl-[ACP] + H(+) = a 3-oxoacyl-[ACP] + holo-[ACP] + CO2; malonyl-[ACP] + acetyl-CoA + H(+) = 3-oxobutanoyl-[ACP] + CO2 + CoA
- FabG, 3-oxoacyl-[acyl-carrier-protein] reductase (COG1028; EC 1.1.1.100): DD703_RS01125 (WP_012763862.1, 254 aa), DD703_RS03445 (WP_012764314.1, 227 aa), DD703_RS04755 (WP_012764571.1, 255 aa), DD703_RS04950 (WP_012764614.1, 257 aa), DD703_RS06385 (WP_012764893.1, 244 aa), DD703_RS07050 (WP_012765028.1, 249 aa), DD703_RS07130 (WP_012765044.1, 6876 aa), DD703_RS07150 (WP_012765048.1, 2363 aa), DD703_RS07430 (WP_012765104.1, 252 aa), DD703_RS07935 (WP_012765203.1, 244 aa), DD703_RS07990 (WP_012765214.1, 252 aa), DD703_RS09045 (WP_012765424.1, 259 aa), DD703_RS09615 (WP_012765534.1, 253 aa), DD703_RS10140 (WP_015853731.1, 253 aa), DD703_RS15325 (WP_015854748.1, 253 aa), DD703_RS17515 (WP_015855178.1, 265 aa), DD703_RS17545 (WP_015855184.1, 267 aa)
  a (3R)-hydroxyacyl-[ACP] + NADP(+) = a 3-oxoacyl-[ACP] + NADPH + H(+)
- FabA, 3-hydroxymyristoyl/3-hydroxydecanoyl-[acyl carrier protein] dehydratase (COG0764; EC 4.2.1.59): DD703_RS07820 (WP_012765179.1, 172 aa), DD703_RS14790 (WP_015854645.1, 151 aa)
  a (3R)-hydroxyacyl-[ACP] = a (2E)-enoyl-[ACP] + H2O
- FabI, Enoyl-[acyl-carrier-protein] reductase (COG0623; EC 1.3.1.9): DD703_RS08550 (WP_012765327.1, 263 aa)
  a 2,3-saturated acyl-[ACP] + NAD(+) = a (2E)-enoyl-[ACP] + NADH + H(+)
- FabB, 3-oxoacyl-[acyl-carrier-protein] synthase (COG0304; EC 2.3.1.41): DD703_RS07100 (WP_012765038.1, 418 aa), DD703_RS07945 (WP_012765205.1, 413 aa), DD703_RS12860 (WP_015854268.1, 405 aa)
  a fatty acyl-[ACP] + malonyl-[ACP] + H(+) = a 3-oxoacyl-[ACP] + holo-[ACP] + CO2
- PaaJ, Acetyl-CoA acetyltransferase (COG0183; EC 2.3.1.9): DD703_RS06870 (WP_012764992.1, 389 aa), DD703_RS06895 (WP_012764997.1, 392 aa), DD703_RS12925 (WP_015854281.1, 437 aa), DD703_RS18720 (WP_015855395.1, 387 aa)
  2 acetyl-CoA = acetoacetyl-CoA + CoA
- FadB, 3-hydroxyacyl-CoA dehydrogenase (COG1250; EC 1.1.1.35): DD703_RS12920 (WP_015854280.1, 714 aa), DD703_RS18715 (WP_015855394.1, 730 aa)
  a (3S)-3-hydroxyacyl-CoA + NAD(+) = a 3-oxoacyl-CoA + NADH + H(+)
- CaiD, Enoyl-CoA hydratase/carnithine racemase (COG1024; EC 4.2.1.17;EC 4.2.1.149): DD703_RS06860 (WP_012764989.1, 331 aa), DD703_RS07085 (WP_012765035.1, 249 aa), DD703_RS07090 (WP_012765036.1, 262 aa), DD703_RS07110 (WP_226376634.1, 3856 aa), DD703_RS12920 (WP_015854280.1, 714 aa), DD703_RS18715 (WP_015855394.1, 730 aa)
  (1) a 4-saturated-(3S)-3-hydroxyacyl-CoA = a (3E)-enoyl-CoA + H2O. (2) a (3S)-3-hydroxyacyl-CoA = a (2E)-enoyl-CoA + H2O; (R)-carnitinyl-CoA = crotonobetainyl-CoA + H2O
- CaiA, Acyl-CoA dehydrogenase (COG1960; EC 1.3.99.-): DD703_RS00510 (WP_012763745.1, 378 aa), DD703_RS00525 (WP_012763748.1, 376 aa), DD703_RS04640 (WP_012764548.1, 812 aa), DD703_RS06945 (WP_012765007.1, 383 aa), DD703_RS07010 (WP_012765021.1, 388 aa), DD703_RS07015 (WP_012765022.1, 381 aa), DD703_RS15410 (WP_015854763.1, 397 aa), DD703_RS15435 (WP_015854768.1, 392 aa)
- AcpP, Acyl carrier protein (COG0236): DD703_RS04730 (WP_012764566.1, 73 aa), DD703_RS07110 (WP_226376634.1, 3856 aa), DD703_RS07120 (WP_023638225.1, 2477 aa), DD703_RS07130 (WP_012765044.1, 6876 aa), DD703_RS07155 (WP_012765049.1, 5612 aa), DD703_RS08355 (WP_012765290.1, 1075 aa), DD703_RS15275 (WP_015854738.1, 4483 aa), DD703_RS15285 (WP_015854740.1, 615 aa), DD703_RS15300 (WP_194250204.1, 3251 aa), DD703_RS15305 (WP_015854744.1, 684 aa), DD703_RS15375 (WP_015854756.1, 1084 aa), DD703_RS20675 (WP_015854742.1, 1208 aa)

Pathway or system: Fatty acids biosynthesis.
